Chlorella Ohadii GEM (fayazsoleymani/c_ohadii_GEM): coumarins biosynthesis (engineered)
Organism: Chlorella ohadii
3 reactions and 5 genes.
The model file names no subsystems; reactions are grouped by the subsystem or pathway that their identifiers have in BiGG, VMH, KEGG or MetaCyc, so a group may be only a fragment of its pathway.

- coenzyme A + 4-coumarate + ATP -> AMP + (E)-4-coumaroyl-CoA + diphosphate in the cytoplasm. 4-coumarate coenzyme A ligase;4-coumarate:CoA ligase;4-coumarate-CoA ligase;4-coumaroyl-CoA synthetase;4-coumarate--CoA ligase (EC 6.2.1.12), encoded by KAI7846029.1 or KAI7840018.1 or KAI7843602.1 or KAI7843215.1.
- coenzyme A + trans-caffeate + ATP -> AMP + (E)-caffeoyl-CoA + diphosphate in the cytoplasm. trans-caffeate--CoA ligase;trans-caffeate coenzyme A ligase;trans-caffeate:CoA ligase;caffeate-CoA ligase;caffeoyl-CoA synthetase (EC 6.2.1.12), encoded by KAI7846029.1 or KAI7840018.1 or KAI7843602.1 or KAI7843215.1.
- (E)-caffeoyl-CoA [cytoplasm] + S-adenosyl-L-methionine [cytoplasm] + 0.00120615 prot_KAI7837673.1 [0] -> S-adenosyl-L-homocysteine [cytoplasm] + feruloyl-CoA [cytoplasm] + H+ [cytoplasm]. caffeoyl-CoA O-methyltransferase;caffeoyl-CoA-O-methyltransferase;caffeoyl-CoA 3-O-methyltransferase;caffeoyl-CoA 3-O methyltransferase (EC 2.1.1.104), encoded by KAI7843197.1.